# Phytohormone action > ethylene > biosynthesis > 1-aminocyclopropane-1-carboxylate (ACC) synthase

Organism: Davidia involucrata
Source: MapMan bin assignment (PLAZA 5.0)

Genes assigned to this bin (6):
- Dinv39196
- Dinv36741
- Dinv23058
- Dinv42292
- Dinv26967
- Dinv38900

Identifier: 11.5.1.1
Parent bin: Phytohormone action > ethylene > biosynthesis
